Organism: Tarenaya hassleriana
Source: MapMan bin assignment (PLAZA 5.0)

Genes assigned to this bin (4):
THA.LOC104809408, THA.LOC104811387, THA.LOC104808440, THA.LOC104813193

MapMan bin: RNA processing > RNA surveillance > non-canonical RNA decapping and decay > exoribonuclease (RAT1/XRN2)
Identifier: 16.4.3.2
Parent bin: RNA processing > RNA surveillance > non-canonical RNA decapping and decay
